One subsystem of Minicystis-rosea (paromita98/RECONSTRUCTION-OF-GENOME-SCALE-METABOLIC-MODEL), a genome-scale metabolic model of Minicystis rosea: 3 reactions and 7 genes.

1. 3-oxoadipate:NAD+ oxidoreductase, EC 1.3.1.32
   H+ + NADH + Maleylacetate => NAD + 3-Oxoadipate  (cytosol)
   Genes: NZ_CP016211_1_13020387_13018873 or NZ_CP016211_1_14442494_14441388 or NZ_CP016211_1_15299171_15297720 or NZ_CP016211_1_15517313_15515907 or NZ_CP016211_1_2927564_2926212 or NZ_CP016211_1_3965254_3966495 or NZ_CP016211_1_6728941_6727532
   KEGG R02988; MetaNetX MNXR107871

2. 3-oxoadipate:NADP+ oxidoreductase, EC 1.3.1.32
   H+ + NADPH + Maleylacetate => NADP + 3-Oxoadipate  (cytosol)
   Genes: NZ_CP016211_1_13020387_13018873 or NZ_CP016211_1_14442494_14441388 or NZ_CP016211_1_15299171_15297720 or NZ_CP016211_1_15517313_15515907 or NZ_CP016211_1_2927564_2926212 or NZ_CP016211_1_3965254_3966495 or NZ_CP016211_1_6728941_6727532
   KEGG R02989; MetaNetX MNXR107872

3. maleylacetate reductase, EC 1.3.1.32
   H+ + NADH + 5-Methylmaleylacetate => NAD + 2-Methyl-3-oxoadipate  (cytosol)
   Genes: NZ_CP016211_1_13020387_13018873 or NZ_CP016211_1_14442494_14441388 or NZ_CP016211_1_15299171_15297720 or NZ_CP016211_1_15517313_15515907 or NZ_CP016211_1_2927564_2926212 or NZ_CP016211_1_3965254_3966495 or NZ_CP016211_1_6728941_6727532

Genes: NZ_CP016211_1_13020387_13018873, NZ_CP016211_1_14442494_14441388, NZ_CP016211_1_15299171_15297720, NZ_CP016211_1_15517313_15515907, NZ_CP016211_1_2927564_2926212, NZ_CP016211_1_3965254_3966495, NZ_CP016211_1_6728941_6727532

Subsystem: chlorosalicylate degradation